Organism: Spirodela polyrhiza
Source: SpirodelaCyc enzyme list, placed on PMN pathways by enzyme name (computationally predicted pathway/genome database)

Reactions in order:
1. UDP-α-D-glucose + a 1,3-β-D-glucan => a 1,3-β-D-glucan + UDP (EC 2.4.1.34)
   enzyme: callose synthase, encoded by SPIPO14G0025400, SPIPO16G0026500, SPIPO8G0070900, SPIPO19G0037100, SPIPO28G0010600, SPIPO3G0080300, SPIPO17G0034000, SPIPO26G0024600

Genes (8): SPIPO14G0025400, SPIPO16G0026500, SPIPO8G0070900, SPIPO19G0037100, SPIPO28G0010600, SPIPO3G0080300, SPIPO17G0034000, SPIPO26G0024600

The pathway described above is: 1,3-β-D-glucan biosynthesis

Identifier: PWY-6773
Synonyms: callose biosynthesis
Pathway class: Polysaccharide Biosynthesis
Evidence in the reference record: computational

Summary (from the reference record of this pathway):
Cell walls of higher plants contain callose, which is a linear homopolysaccharide made up a 1,3-β-D-glucan with β-1,6 branches. Callose plays an important role in many processes associated with plant development and in response to environmental stimuli in the form of abiotic and biotic stresses. Callose is also a transitory component of cell plate involved in the formation of new walls during cell division. It is a structural component of plasmodesmatal canals, and is also found in developing cell walls of fibre cells and cotton seed hairs [PMID 19410266]. The source for the sugar units for callose biosynthesis is UDP-D-glucose, and the main enzyme in callose biosynthesis is callose synthase. The molecular mechanism underlying callose biosynthesis is still poorly understood. Molecular studies have revealed a set of genes in Arabidopsis genome that catalyze and degrade callose [PMID 19286936]. 12 glucan synthase like (GSL) genes appear to be involved in male gametogenesis in Arabidopsis [PMID 18315544]. Two genes, GSL1 and GSL5, are also known to play a role in pollen development and fertility [PMID 16021399]. Callose is degraded by β-1,3-glucanases [PMID 11785931]. See [PMID 19816126] for a review.
